MapMan bin: Protein homeostasis > ubiquitin-proteasome system > ubiquitin-fold protein deconjugation > ubiquitin deconjugation > UBP deubiquitinase activities > deubiquitinase (UBP15-21)
Species: Vaccinium macrocarpon
Database: MapMan bin assignment (PLAZA 5.0)
Identifier: 19.2.3.1.1.6
Parent bin: Protein homeostasis > ubiquitin-proteasome system > ubiquitin-fold protein deconjugation > ubiquitin deconjugation > UBP deubiquitinase activities

Genes assigned to this bin (3):
- vmacro12009
- vmacro04658
- vmacro21331
